One subsystem of EMBL GEMs Denitrovibrio acetiphilus DSM 12809, a genome-scale metabolic model of Denitrovibrio acetiphilus DSM 12809: 7 reactions and 6 genes.
The model file names no subsystems; reactions are grouped by the subsystem or pathway that their identifiers have in BiGG, VMH, KEGG or MetaCyc, so a group may be only a fragment of its pathway.

1. Glycerate kinase, EC 2.7.1.31
   ATP + (R)-Glycerate -> D-Glycerate 2-phosphate + ADP + H+  (cytosol)
   Genes: WP_013012162.1

2. Phosphoglycerate dehydrogenase, EC 1.1.1.95
   3-Phospho-D-glycerate + Nicotinamide adenine dinucleotide -> 3-Phosphohydroxypyruvate + H+ + Nicotinamide adenine dinucleotide - reduced  (cytosol)
   Genes: WP_013010554.1

3. Phosphoserine transaminase, EC 2.6.1.52
   3-Phosphohydroxypyruvate + L-Glutamate -> 2-Oxoglutarate + O-Phospho-L-serine  (cytosol)

4. Phosphoserine phosphatase (L-serine), EC 3.1.3.3
   H2O + O-Phospho-L-serine -> Phosphate + L-Serine  (cytosol)
   Genes: WP_013011528.1

5. Glycine hydroxymethyltransferase, reversible, EC 2.1.2.1
   L-Serine + 5,6,7,8-Tetrahydrofolate <-> Glycine + H2O + 5,10-Methylenetetrahydrofolate  (cytosol)
   Genes: WP_013011191.1 or WP_013011589.1

6. L-serine deaminase, EC 4.3.1.19
   L-Serine -> Ammonium + Pyruvate  (cytosol)
   Genes: WP_013011522.1

7. L-threonine dehydrogenase, EC 1.1.1.103
   Nicotinamide adenine dinucleotide + L-Threonine -> L-2-Amino-3-oxobutanoate + H+ + Nicotinamide adenine dinucleotide - reduced  (cytosol)

Genes: WP_013011191.1, WP_013011589.1, WP_013012162.1, WP_013010554.1, WP_013011528.1, WP_013011522.1

Subsystem: Glycine and Serine Metabolism